Glutamine biosynthesis in Liquorilactobacillus mali LM596

Genome GCF_009184705.1 (Bacilli); 5 of 6 orthologous groups present.

- GlnA, Glutamine synthetase (COG0174; EC 6.3.1.2): LM596_RS02280 (WP_003688439.1, 456 aa), LM596_RS07860 (WP_003690640.1, 447 aa), LM596_RS09325 (WP_003691484.1, 451 aa)
- GltB1, Glutamate synthase domain 1 (COG0067; EC 1.4.1.13): LM596_RS11650 (WP_003690857.1, 1489 aa)
- GltB2, Glutamate synthase domain 2 (COG0069; EC 1.4.1.13): LM596_RS11650 (WP_003690857.1, 1489 aa)
- GltB3, Glutamate synthase domain 3 (COG0070; EC 1.4.1.13): LM596_RS11650 (WP_003690857.1, 1489 aa)
- GltD, NADPH-dependent glutamate synthase small chain (COG0493; EC 1.4.1.13): LM596_RS11645 (WP_003690855.1, 474 aa)
Not found in this genome: GdhA (COG0334)
